Organism: Elaeis guineensis
Source: MapMan bin assignment (PLAZA 5.0)

Genes assigned to this bin (1):
- p5.00_sc00007_p0201

MapMan bin: RNA biosynthesis > RNA polymerase II-dependent transcription > RNA polymerase-II assembly and nuclear import > nuclear import factor (RIMA)
Identifier: 15.3.1.2
Parent bin: RNA biosynthesis > RNA polymerase II-dependent transcription > RNA polymerase-II assembly and nuclear import
